# Arginine and proline metabolism - Pseudomonas tensinigenes
KEGG pathway ptz00330
Organism: Pseudomonas tensinigenes (Prokaryotes > Bacteria > other Gammaproteobacteria > Pseudomonas)
The steps and any description are KEGG's general ones. This genome's genes are matched to them by orthology.
Class: Metabolism > Amino acid metabolism

## Arginine succinyltransferase pathway, arginine => glutamate (module M00879, complete in this genome)
Step 1: L-Arginine => N2-Succinyl-L-arginine. Succinyl-CoA + L-Arginine <=> CoA + N2-Succinyl-L-arginine (R00832, EC 2.3.1.109). Catalysed by arginine N-succinyltransferase: astA (HU718_011815), HU718_011820, astA (HU718_023245), aruF (HU718_023250).
Step 2: N2-Succinyl-L-arginine => N2-Succinyl-L-ornithine. N2-Succinyl-L-arginine + 2 H2O <=> N2-Succinyl-L-ornithine + CO2 + 2 Ammonia (R04189, EC 3.5.3.23). Catalysed by succinylarginine dihydrolase: astB (HU718_023235).
Step 3: N2-Succinyl-L-ornithine => N-Succinyl-L-glutamate 5-semialdehyde. N2-Succinyl-L-ornithine + 2-Oxoglutarate <=> N-Succinyl-L-glutamate 5-semialdehyde + L-Glutamate (R04217, EC 2.6.1.81). Catalysed by succinylornithine aminotransferase: HU718_023255.
Step 4: N-Succinyl-L-glutamate 5-semialdehyde => N-Succinyl-L-glutamate. N-Succinyl-L-glutamate 5-semialdehyde + NAD+ + H2O <=> N-Succinyl-L-glutamate + NADH + H+ (R05049, EC 1.2.1.71). Catalysed by succinylglutamic semialdehyde dehydrogenase: astD (HU718_023240).
Step 5: N-Succinyl-L-glutamate => L-Glutamate. N-Succinyl-L-glutamate + H2O <=> L-Glutamate + Succinate (R00411, EC 3.5.1.96). Catalysed by succinylglutamate desuccinylase: astE (HU718_023225).

## Proline biosynthesis, glutamate => proline (module M00015, complete in this genome)
Step 1: L-Glutamate => L-Glutamyl 5-phosphate. ATP + L-Glutamate <=> ADP + L-Glutamyl 5-phosphate (R00239, EC 2.7.2.11). Catalysed by glutamate 5-kinase: proB (HU718_026240).
Step 2: L-Glutamyl 5-phosphate => L-Glutamate 5-semialdehyde. L-Glutamate 5-semialdehyde + Orthophosphate + NADP+ <=> L-Glutamyl 5-phosphate + NADPH + H+ (R03313, EC 1.2.1.41). Catalysed by glutamate-5-semialdehyde dehydrogenase: HU718_012240, HU718_026850.
Step 3: L-Glutamate 5-semialdehyde <=> (S)-1-Pyrroline-5-carboxylate. L-Glutamate 5-semialdehyde <=> (S)-1-Pyrroline-5-carboxylate + H2O (R03314). Non-enzymatic.
Step 4: (S)-1-Pyrroline-5-carboxylate <=> L-Proline. L-Proline + NADP+ <=> (S)-1-Pyrroline-5-carboxylate + NADPH + H+ (R01251, EC 1.5.1.2). Catalysed by pyrroline-5-carboxylate reductase: HU718_028625.

## Proline degradation, proline => glutamate (module M00970, complete in this genome)
Step 1: L-Proline => (S)-1-Pyrroline-5-carboxylate. L-Proline + Quinone <=> (S)-1-Pyrroline-5-carboxylate + Hydroquinone (R01253, EC 1.5.5.2). Catalysed by RHH-type transcriptional regulator, proline utilization regulon repressor / proline dehydrogenase / delta 1-pyrroline-5-carboxylate dehydrogenase: putA (HU718_003290).
Step 2: (S)-1-Pyrroline-5-carboxylate <=> L-Glutamate 5-semialdehyde. L-Glutamate 5-semialdehyde <=> (S)-1-Pyrroline-5-carboxylate + H2O (R03314). Non-enzymatic.
Step 3: L-Glutamate 5-semialdehyde => L-Glutamate. L-Glutamate 5-semialdehyde + NADP+ + H2O <=> L-Glutamate + NADPH + H+ (R13148, EC 1.2.1.88). Catalysed by RHH-type transcriptional regulator, proline utilization regulon repressor / proline dehydrogenase / delta 1-pyrroline-5-carboxylate dehydrogenase: putA.

## Polyamine biosynthesis, arginine => agmatine => putrescine => spermidine (module M00133, partly present)
Step 1: L-Arginine => Agmatine. L-Arginine <=> Agmatine + CO2 (R00566, EC 4.1.1.19). Catalysed by arginine decarboxylase: HU718_018075; arginine decarboxylase: speA (HU718_004185).
Step 2: Agmatine => Putrescine. Reaction R01157. No gene is listed for this step.
Step 3: New starting compound: S-Adenosyl-L-methionine => S-Adenosylmethioninamine. S-Adenosyl-L-methionine + H+ <=> S-Adenosylmethioninamine + CO2 (R00178, EC 4.1.1.50). Catalysed by S-adenosylmethionine decarboxylase: speD (HU718_027580).
Step 4: S-Adenosylmethioninamine + Putrescine => Spermidine. S-Adenosylmethioninamine + Putrescine <=> 5'-Methylthioadenosine + Spermidine (R01920, EC 2.5.1.16). Catalysed by spermidine synthase: speE (HU718_009925).

## GABA biosynthesis, prokaryotes, putrescine => GABA (module M00136, partly present)
Step 1: Putrescine => gamma-L-Glutamylputrescine. Reaction R07414. No gene is listed for this step.
Step 2: gamma-L-Glutamylputrescine => gamma-Glutamyl-gamma-aminobutyraldehyde. gamma-L-Glutamylputrescine + H2O + Oxygen <=> gamma-Glutamyl-gamma-aminobutyraldehyde + Ammonia + Hydrogen peroxide (R07415, EC 1.4.3.-). Catalysed by gamma-glutamylputrescine oxidase: HU718_000055, HU718_010895, HU718_014970, HU718_015580, HU718_018350, HU718_018445.
Step 3: gamma-Glutamyl-gamma-aminobutyraldehyde => 4-(L-gamma-Glutamylamino)butanoate. gamma-Glutamyl-gamma-aminobutyraldehyde + NAD+ + H2O <=> 4-(L-gamma-Glutamylamino)butanoate + NADH + H+ (R07417, EC 1.2.1.99). Catalysed by 4-(gamma-glutamylamino)butanal dehydrogenase: HU718_015415. Alternatively: gamma-Glutamyl-gamma-aminobutyraldehyde + NADP+ + H2O <=> 4-(L-gamma-Glutamylamino)butanoate + NADPH + H+ (R07418, EC 1.2.1.99). Catalysed by 4-(gamma-glutamylamino)butanal dehydrogenase: HU718_015415.
Step 4: 4-(L-gamma-Glutamylamino)butanoate => 4-Aminobutanoate. Reaction R07419. No gene is listed for this step.

## GABA biosynthesis, eukaryotes, putrescine => GABA (module M00135, partly present)
Step 1: Putrescine => N-Acetylputrescine. Reaction R01156. No gene is listed for this step.
Step 2: N-Acetylputrescine => N4-Acetylaminobutanal. N-Acetylputrescine + H2O + Oxygen <=> N4-Acetylaminobutanal + Ammonia + Hydrogen peroxide (R04025, EC 1.4.3.4). Catalysed by monoamine oxidase: HU718_028465.
Step 3: N4-Acetylaminobutanal => 4-Acetamidobutanoate. N4-Acetylaminobutanal + NAD+ + H2O <=> 4-Acetamidobutanoate + NADH + H+ (R05050, EC 1.2.1.3). Catalysed by aldehyde dehydrogenase (NAD+): HU718_015140, HU718_017755.
Step 4: 4-Acetamidobutanoate => 4-Aminobutanoate. Reaction R01987. No gene is listed for this step.

## Further reactions
- (S)-1-Pyrroline-5-carboxylate <=> L-Proline. L-Proline + NAD+ <=> (S)-1-Pyrroline-5-carboxylate + NADH + H+ (R01248, EC 1.5.1.2). Catalysed by pyrroline-5-carboxylate reductase: HU718_028625.
- L-Ornithine => Putrescine. L-Ornithine <=> Putrescine + CO2 (R00670, EC 4.1.1.17). Catalysed by ornithine decarboxylase: HU718_005120.
- 4-Guanidinobutanamide => 4-Guanidinobutanoate. 4-Guanidinobutanamide + H2O <=> 4-Guanidinobutanoate + Ammonia (R03180, EC 3.5.1.4). Catalysed by amidase: HU718_014925.
- 4-Guanidinobutanoate <=> 4-Aminobutanoate. 4-Guanidinobutanoate + H2O <=> 4-Aminobutanoate + Urea (R01990, EC 3.5.3.7). Catalysed by guanidinobutyrase: speB (HU718_008450).
- L-Arginine => 5-Guanidino-2-oxopentanoate. L-Arginine + Pyruvate <=> 5-Guanidino-2-oxopentanoate + L-Alanine (R08197, EC 2.6.1.84). Catalysed by arginine:pyruvate transaminase: HU718_014235.
- 4-Guanidinobutanal => 4-Guanidinobutanoate. 4-Guanidinobutanal + NAD+ + H2O <=> 4-Guanidinobutanoate + NADH + H+ (R03177, EC 1.2.1.54). Catalysed by 4-guanidinobutyraldehyde dehydrogenase / NAD-dependent aldehyde dehydrogenase: HU718_000080, HU718_018450.
- Agmatine => N-Carbamoylputrescine. Agmatine + H2O <=> N-Carbamoylputrescine + Ammonia (R01416, EC 3.5.3.12). Catalysed by agmatine deiminase: aguA (HU718_002485).
- N-Carbamoylputrescine => Putrescine. N-Carbamoylputrescine + H2O <=> Putrescine + CO2 + Ammonia (R01152, EC 3.5.1.53). Catalysed by N-carbamoylputrescine amidase: aguB (HU718_002480).
- 4-Aminobutyraldehyde => 4-Aminobutanoate. 4-Aminobutyraldehyde + NADP+ + H2O <=> 4-Aminobutanoate + NADPH + H+ (R01986, EC 1.2.1.3). Catalysed by aldehyde dehydrogenase (NAD+): HU718_015140, HU718_017755.
- 4-Aminobutyraldehyde => 4-Aminobutanoate. 4-Aminobutyraldehyde + NAD+ + H2O <=> 4-Aminobutanoate + NADH + H+ (R02549, EC 1.2.1.19, 1.2.1.3, 1.2.1.-). Catalysed by aldehyde dehydrogenase (NAD+): HU718_015140, HU718_017755; aminobutyraldehyde dehydrogenase: HU718_006340, HU718_006365; 4-guanidinobutyraldehyde dehydrogenase / NAD-dependent aldehyde dehydrogenase: HU718_000080, HU718_018450.
- Putrescine => 4-Aminobutyraldehyde. Putrescine + Pyruvate <=> 4-Aminobutyraldehyde + L-Alanine (R08714, EC 2.6.1.113). Catalysed by putrescine---pyruvate transaminase: HU718_014930, HU718_029055.
- Creatinine => N-Methylhydantoin. Creatinine + H2O <=> N-Methylhydantoin + Ammonia (R02922, EC 3.5.4.21). Catalysed by cytosine/creatinine deaminase: codA (HU718_020285).
- L-Glutamate 5-semialdehyde => L-Glutamate. L-Glutamate 5-semialdehyde + NAD+ + H2O <=> L-Glutamate + NADH + H+ (R00245, EC 1.2.1.88). Catalysed by RHH-type transcriptional regulator, proline utilization regulon repressor / proline dehydrogenase / delta 1-pyrroline-5-carboxylate dehydrogenase: putA.
- (S)-1-Pyrroline-5-carboxylate => L-Glutamate. (S)-1-Pyrroline-5-carboxylate + NAD+ + 2 H2O <=> L-Glutamate + NADH + H+ (R00707, EC 1.2.1.88). Catalysed by RHH-type transcriptional regulator, proline utilization regulon repressor / proline dehydrogenase / delta 1-pyrroline-5-carboxylate dehydrogenase: putA.
- L-1-Pyrroline-3-hydroxy-5-carboxylate => Hydroxyproline. Hydroxyproline + NAD+ <=> L-1-Pyrroline-3-hydroxy-5-carboxylate + NADH + H+ (R03291, EC 1.5.1.2). Catalysed by pyrroline-5-carboxylate reductase: HU718_028625.
- L-1-Pyrroline-3-hydroxy-5-carboxylate => Hydroxyproline. Hydroxyproline + NADP+ <=> L-1-Pyrroline-3-hydroxy-5-carboxylate + NADPH + H+ (R03293, EC 1.5.1.2). Catalysed by pyrroline-5-carboxylate reductase: HU718_028625.
- L-4-Hydroxyglutamate semialdehyde => L-erythro-4-Hydroxyglutamate. L-erythro-4-Hydroxyglutamate + NADH + H+ <=> L-4-Hydroxyglutamate semialdehyde + NAD+ + H2O (R05051, EC 1.2.1.88). Catalysed by RHH-type transcriptional regulator, proline utilization regulon repressor / proline dehydrogenase / delta 1-pyrroline-5-carboxylate dehydrogenase: putA.
- L-erythro-4-Hydroxyglutamate => (4R)-4-Hydroxy-2-oxoglutarate. L-erythro-4-Hydroxyglutamate + 2-Oxoglutarate <=> (4R)-4-Hydroxy-2-oxoglutarate + L-Glutamate (R05052, EC 2.6.1.1). Catalysed by aspartate aminotransferase: HU718_014645; aspartate aminotransferase: HU718_008730.
- L-1-Pyrroline-3-hydroxy-5-carboxylate => L-erythro-4-Hydroxyglutamate. L-1-Pyrroline-3-hydroxy-5-carboxylate + NAD+ + 2 H2O <=> L-erythro-4-Hydroxyglutamate + NADH + H+ (R04444, EC 1.2.1.88). Catalysed by RHH-type transcriptional regulator, proline utilization regulon repressor / proline dehydrogenase / delta 1-pyrroline-5-carboxylate dehydrogenase: putA.
- L-1-Pyrroline-3-hydroxy-5-carboxylate => L-erythro-4-Hydroxyglutamate. L-1-Pyrroline-3-hydroxy-5-carboxylate + NADP+ + 2 H2O <=> L-erythro-4-Hydroxyglutamate + NADPH + H+ (R04445, EC 1.2.1.88). Catalysed by RHH-type transcriptional regulator, proline utilization regulon repressor / proline dehydrogenase / delta 1-pyrroline-5-carboxylate dehydrogenase: putA.
- L-Ornithine <=> L-Proline. L-Ornithine <=> L-Proline + Ammonia (R00671, EC 4.3.1.12). Catalysed by ornithine cyclodeaminase: HU718_020500.
- Peptide => L-Proline. Peptide + H2O <=> L-Proline + Peptide (R00135, EC 3.4.11.5). Catalysed by proline iminopeptidase: pip (HU718_002880).

## Modules complete in this genome
- Proline biosynthesis, glutamate => proline (M00015)
- Arginine succinyltransferase pathway, arginine => glutamate (M00879)
- Proline degradation, proline => glutamate (M00970)
